Organism: Aquilegia oxysepala
Source: MapMan bin assignment (PLAZA 5.0)

Genes assigned to this bin (2):
- Aqoxy5G01098
- Aqoxy5G00747

MapMan bin: RNA biosynthesis > DNA-dependent RNA polymerase (Pol) complexes > Pol II catalytic components > subunit 1
Identifier: 15.1.2.1
Parent bin: RNA biosynthesis > DNA-dependent RNA polymerase (Pol) complexes > Pol II catalytic components
